Purine nucleoside salvage in Chryseobacterium antibioticum

Class: Purine metabolism. Proteins placed by automatic annotation (unreviewed entries).

Other members. Genes: HHL23_00345 (A0A7Y0FPS1)
